Organism: Buchnera aphidicola (Schlechtendalia chinensis). Proteins placed by automatic annotation (unreviewed entries).

Member: glycine hydroxymethyltransferase (EC 2.1.2.1). Genes: glyA (XW81_01350, A0A172WDL2)
  (6R)-5,10-methylene-5,6,7,8-tetrahydrofolate + glycine + H2O = (6S)-5,6,7,8-tetrahydrofolate + L-serine [RHEA:15481]
Member: methylenetetrahydrofolate reductase (NADH) (EC 1.5.1.54); methylenetetrahydrofolate reductase [NAD(P)H] (EC 1.5.1.20). Genes: metF (XW81_00235, A0A172WD22)
  (6S)-5-methyl-5,6,7,8-tetrahydrofolate + NAD(+) = (6R)-5,10-methylene-5,6,7,8-tetrahydrofolate + NADH + H(+) [RHEA:19821]
Member: methenyltetrahydrofolate cyclohydrolase (EC 3.5.4.9); methylenetetrahydrofolate dehydrogenase (NADP(+)) (EC 1.5.1.5). Genes: folD (XW81_02220, A0A172WDZ0)
  (6R)-5,10-methenyltetrahydrofolate + H2O = (6R)-10-formyltetrahydrofolate + H(+) [RHEA:23700]
  (6R)-5,10-methylene-5,6,7,8-tetrahydrofolate + NADP(+) = (6R)-5,10-methenyltetrahydrofolate + NADPH [RHEA:22812]

Pathway: tetrahydrofolate interconversion (one-carbon metabolism) in Buchnera aphidicola (Schlechtendalia chinensis).
